Pathway: Cyanoamino acid metabolism - Pseudomonas piscis
KEGG pathway ppii00460
Organism: Pseudomonas piscis (Prokaryotes > Bacteria > other Gammaproteobacteria > Pseudomonas)
Genes are placed on KEGG's reference pathway by orthology. The organism may not use every step.
Class: Metabolism > Metabolism of other amino acids

[Reactions]
- alpha-Aminopropiononitrile => Alanine. alpha-Aminopropiononitrile + 2 H2O <=> Alanine + Ammonia (R03542, EC 3.5.5.1). Catalysed by nitrilase: QL104_16630, QL104_27480.
- gamma-Amino-gamma-cyanobutanoate => Glutamate. gamma-Amino-gamma-cyanobutanoate + 2 H2O <=> Glutamate + Ammonia (R01887, EC 3.5.5.1). Catalysed by nitrilase: QL104_16630, QL104_27480.
- L-Asparagine => L-Aspartate. L-Asparagine + H2O <=> L-Aspartate + Ammonia (R00485, EC 3.5.1.1). Catalysed by L-asparaginase: QL104_31110.
- 3-Cyano-L-alanine => gamma-Glutamyl-beta-cyanoalanine. 3-Cyano-L-alanine + L-Glutamate <=> gamma-Glutamyl-beta-cyanoalanine + H2O (R03970, EC 2.3.2.2). Catalysed by gamma-glutamyltranspeptidase / glutathione hydrolase: ggt (QL104_03830), QL104_18705, ggt (QL104_26430).
- 3-Aminopropiononitrile => gamma-Glutamyl-beta-aminopropiononitrile. 3-Aminopropiononitrile + L-Glutamate <=> gamma-Glutamyl-beta-aminopropiononitrile + H2O (R03971, EC 2.3.2.2). Catalysed by gamma-glutamyltranspeptidase / glutathione hydrolase: ggt, QL104_18705.
- Dhurrin => (S)-4-Hydroxymandelonitrile. Dhurrin + H2O <=> (S)-4-Hydroxymandelonitrile + beta-D-Glucose (R10035, EC 3.2.1.21). Catalysed by beta-glucosidase: bglX (QL104_06950).
- Glycine <=> L-Serine. 5,10-Methylenetetrahydrofolate + Glycine + H2O <=> Tetrahydrofolate + L-Serine (R00945, EC 2.1.2.1). Catalysed by glycine hydroxymethyltransferase: QL104_25730, glyA (QL104_27215), QL104_29005.
- Glycine => Hydrogen cyanide. Glycine + 2 Acceptor <=> Hydrogen cyanide + CO2 + 2 Reduced acceptor (R05704, EC 1.4.99.5). Catalysed by hydrogen cyanide synthase HcnA: hcnA (QL104_13580); hydrogen cyanide synthase HcnB: hcnB (QL104_13585); hydrogen cyanide synthase HcnC: hcnC (QL104_13590).
- Prunasin => Mandelonitrile. Prunasin + H2O <=> Mandelonitrile + D-Glucose (R02558, EC 3.2.1.21). Catalysed by beta-glucosidase: bglX.
- Amygdalin => Prunasin. Prunasin + D-Glucose <=> Amygdalin + H2O (R02985, EC 3.2.1.21). Catalysed by beta-glucosidase: bglX.
- Lotaustralin => (2R)-2-Hydroxy-2-methylbutanenitrile. Lotaustralin + H2O <=> (2R)-2-Hydroxy-2-methylbutanenitrile + beta-D-Glucose (R10039, EC 3.2.1.21). Catalysed by beta-glucosidase: bglX.
- Linamarin => Acetone cyanohydrin. Linamarin + H2O <=> Acetone cyanohydrin + beta-D-Glucose (R10040, EC 3.2.1.21). Catalysed by beta-glucosidase: bglX.
